One subsystem of Gut microbiome atlas model msp_0024, a genome-scale metabolic model of Hungatella effluvii (metagenomic species pangenome msp_0024): 4 reactions.
The model file names no subsystems; reactions are grouped by the subsystem or pathway that their identifiers have in BiGG, VMH, KEGG or MetaCyc, so a group may be only a fragment of its pathway.

- PPi + Biotinyl-5-AMP => ATP + H+ + BIOT in the cytosol. Biotin:CoA ligase (AMP-forming) (EC 6.2.1.11, 6.3.4.9, 6.3.4.10, 6.3.4.11, 6.3.4.15), no gene assigned.
- ATP + CO2 + 7-8-Diaminononanoate => ADP + Phosphate + 3 H+ + Dethiobiotin in the cytosol. 7,8-Diaminononanoate:carbon-dioxide cyclo-ligase (EC 6.3.3.3), no gene assigned.
- 7-8-Diaminononanoate + S-Adenosyl-4-methylthio-2-oxobutanoate => S-Adenosyl-L-methionine + 8-Amino-7-oxononanoate in the cytosol. S-Adenosyl-L-methionine:8-amino-7-oxononanoate aminotransferase (EC 2.6.1.62), no gene assigned.
- Biotinyl-5-AMP + Apo-[carboxylase] => AMP + Holo-[carboxylase] in the cytosol. Biotinyl-5'-AMP:apo-[carboxylase] ligase (AMP-forming) (EC 6.3.4.9, 6.3.4.10, 6.3.4.11, 6.3.4.15), no gene assigned.

Subsystem: Biotin metabolism